Organism: Oryza sativa Kitaake
Source: MapMan bin assignment (PLAZA 5.0)

TFIIa basal factor heterodimer (3):
OsKitaake01g488600, OsKitaake05g006300, OsKitaake05g099300

Basal factor (1):
OsKitaake09g177300

TFIIe basal factor heterodimer (6):
OsKitaake10g086200, OsKitaake11g022300, OsKitaake08g121800, OsKitaake11g022400, OsKitaake03g059200, OsKitaake12g032300

TFIIf basal factor heterodimer (4):
OsKitaake10g043900, OsKitaake05g222100, OsKitaake03g113300, OsKitaake01g342100

TFIIh basal factor complex (13):
OsKitaake01g287000, OsKitaake02g021200, OsKitaake03g330900, OsKitaake04g192700, OsKitaake04g311200, OsKitaake05g006900, OsKitaake05g032800, OsKitaake05g065900, OsKitaake05g149600, OsKitaake06g050900, OsKitaake07g200000, OsKitaake08g119600, OsKitaake11g131300

TATA box-binding protein (TBP) regulation (4):
OsKitaake02g048900, OsKitaake05g197200, OsKitaake08g138100, OsKitaake11g158900

SNAP snRNA factor complex (3):
OsKitaake01g444000, OsKitaake07g028300, OsKitaake10g143400

MapMan bin: RNA biosynthesis > RNA polymerase II-dependent transcription > transcription initiation
Identifier: 15.3.3
Parent bin: RNA biosynthesis > RNA polymerase II-dependent transcription
Child terms with annotated genes: RNA biosynthesis > RNA polymerase II-dependent transcription > transcription initiation > TFIIa basal transcription factor heterodimer (3); RNA biosynthesis > RNA polymerase II-dependent transcription > transcription initiation > basal transcription factor (TFIIb) (1); RNA biosynthesis > RNA polymerase II-dependent transcription > transcription initiation > TFIIe basal transcription factor heterodimer (6); RNA biosynthesis > RNA polymerase II-dependent transcription > transcription initiation > TFIIf basal transcription factor heterodimer (4); RNA biosynthesis > RNA polymerase II-dependent transcription > transcription initiation > TFIIh basal transcription factor complex (13); RNA biosynthesis > RNA polymerase II-dependent transcription > transcription initiation > TATA box-binding protein (TBP) regulation (4); RNA biosynthesis > RNA polymerase II-dependent transcription > transcription initiation > SNAP snRNA transcription factor complex (3)
